# Phytohormone action > signalling peptides > NCRP (non-cysteine-rich-peptide) category > CLE-peptide activity > CLE-precursor polypeptide

Organism: Amborella trichopoda
Source: MapMan bin assignment (PLAZA 5.0)

Genes assigned to this bin (9):
ATR0564G029, ATR0602G258, ATR0602G288, ATR0605G343, ATR0665G516, ATR0681G007, ATR0772G142, ATR0810G082, ATR0810G262

Identifier: 11.10.1.10.1
Parent bin: Phytohormone action > signalling peptides > NCRP (non-cysteine-rich-peptide) category > CLE-peptide activity
